# Isoleucine Biosynthesis (SMP0398537, PW409374)

Organism: Prevotella pallens ATCC 700821
Category: Metabolite Pathway / Metabolic
Propagated by homology from SMP0000838

## Reactions among these elements
1.  (2Z)-2-aminobut-2-enoate => 2-iminobutanoate
2. 2-iminobutanoate + Water + Hydrogen Ion => Ammonium + 2-Ketobutyric acid
3. 3-Methyl-2-oxovaleric acid <=> 2-Keto-3-methyl-valerate

## Proteins
Uncharacterized protein; 2-succinyl-5-enolpyruvyl-6-hydroxy-3-cyclohexene-1-carboxylate synthase

## Genes in the diagram
menD, lptB

## Compounds and other labels in the diagram
 (2Z)-2-aminobut-2-enoate; (R) 2,3-Dihydroxy-3-methylvalerate; (S)-2-Aceto-2-hydroxybutanoic acid; 2-iminobutanoate; 2-Keto-3-methyl-valerate; 2-Ketobutyric acid; 3-Methyl-2-oxovaleric acid; Adenosine diphosphate; Adenosine triphosphate; Ammonium; Carbon dioxide; Electron; Hydrogen Ion; L-Glutamic acid; L-Isoleucine; L-Threonine; Lipopolysaccharide; NADP; NADPH; Oxoglutaric acid; Phosphate; Protein; Pyruvic acid; Sodium; Water

## Summary
Isoleucine biosynthesis begins with L-threonine from the threonine biosynthesis pathway. L-threonine interacts with threonine dehydratase biosynthetic releasing water, a hydrogen ion and (2Z)-2-aminobut-2-enoate. The latter is isomerized into a 2-iminobutanoate which interacts with water and a hydrogen ion spontaneously, resulting in the release of ammonium and 2-ketobutyric acid. 2-ketobutyric acid reacts with pyruvic acid and hydrogen ions through an acetohydroxybutanoate synthase / acetolactate synthase 2 resulting in carbon dioxide and (S)-2-Aceto-2-hydroxybutanoic acid. (S)-2-Aceto-2-hydroxybutanoic acid is reduced by an NADPH driven acetohydroxy acid isomeroreductase releasing NADP and acetohydroxy acid isomeroreductase. The latter compound is dehydrated by a dihydroxy acid dehydratase resulting in 3-methyl-2-oxovaleric acid. This compound reacts in a reversible reaction with L-glutamic acid through a Branched-chain-amino-acid aminotransferase resulting in oxoglutaric acid and L-isoleucine. L-isoleucine can also be transported into the cytoplasm through two different methods: a branched chain amino acid ABC transporter or a branched chain amino acid transporter BrnQy.